A KEGG organism pathway
Organism: Zeus faber (John dory) (Eukaryotes > Animals > Fishes > Zeiformes)
Derived from the reference map by orthology, which does not show that the pathway is active here.
Only part of this genome's gene assignments is listed here.

Genes:
- fuca2 (307239416): alpha-L-fucosidase [K01206; EC 3.2.1.51]
- LOC307240155 (307240155): alpha-L-fucosidase [K01206; EC 3.2.1.51]
- man2b1 (307228994): lysosomal alpha-mannosidase [K12311; EC 3.2.1.24]

Name of this pathway: Other glycan degradation - Zeus faber (John dory)
KEGG pathway zfa00511
Class: Metabolism > Glycan biosynthesis and metabolism
